# RNA processing > pre-mRNA splicing > U2-type-intron-specific major spliceosome > U1 small nuclear ribonucleoprotein particle (snRNP) > protein factor (U1A)

Organism: Solanum tuberosum
Source: MapMan bin assignment (PLAZA 5.0)

Genes assigned to this bin (1):
- PGSC0003DMG400031814

Identifier: 16.2.1.1.2
Parent bin: RNA processing > pre-mRNA splicing > U2-type-intron-specific major spliceosome > U1 small nuclear ribonucleoprotein particle (snRNP)
